# Nicotinate and nicotinamide metabolism - Halomonas beimenensis
KEGG pathway hbe00760
Organism: Halomonas beimenensis (Prokaryotes > Bacteria > other Gammaproteobacteria > Halomonas)
Derived from the reference map by orthology, which does not show that the pathway is active here.
Class: Metabolism > Metabolism of cofactors and vitamins

## NAD biosynthesis, aspartate => quinolinate => NAD (module M00115, complete in this genome)
Step 1: L-Aspartate => Iminoaspartate. L-Aspartate + Oxygen <=> Iminoaspartate + Hydrogen peroxide (R00481, EC 1.4.3.16). Catalysed by L-aspartate oxidase: nadB (BEI_1504). Alternatively: L-Aspartate + NAD+ <=> Iminoaspartate + NADH + H+ (R07410, EC 1.4.1.21). Catalysed by aspartate dehydrogenase: nadX (BEI_0086). Alternatively: L-Aspartate + NADP+ <=> Iminoaspartate + NADPH + H+ (R07407, EC 1.4.1.21). Catalysed by aspartate dehydrogenase: nadX.
Step 2: Iminoaspartate => Quinolinate. Quinolinate + 2 H2O + Orthophosphate <=> Iminoaspartate + Glycerone phosphate (R04292, EC 2.5.1.72). Catalysed by quinolinate synthase: nadA (BEI_0661).
Step 3: Quinolinate => Nicotinate D-ribonucleotide. Nicotinate D-ribonucleotide + Diphosphate + CO2 <=> Quinolinate + 5-Phospho-alpha-D-ribose 1-diphosphate (R03348, EC 2.4.2.19). Catalysed by nicotinate-nucleotide pyrophosphorylase (carboxylating): nadC (BEI_0672).
Step 4: Nicotinate D-ribonucleotide <=> Deamino-NAD+. ATP + Nicotinate D-ribonucleotide <=> Diphosphate + Deamino-NAD+ (R03005, EC 2.7.7.1, 2.7.7.18). Catalysed by nicotinate-nucleotide adenylyltransferase: nadD (BEI_2207); bifunctional NMN adenylyltransferase/nudix hydrolase: nadM (BEI_1876).
Step 5: Deamino-NAD+ => NAD+. ATP + Deamino-NAD+ + L-Glutamine + H2O <=> AMP + Diphosphate + NAD+ + L-Glutamate (R00257, EC 6.3.5.1). Catalysed by NAD+ synthase (glutamine-hydrolysing): BEI_3328.

## Further reactions
* Maleic acid <=> Fumarate (R01087, EC 5.2.1.1). Catalysed by maleate isomerase: BEI_2620, BEI_3019.
* Succinate semialdehyde => Succinate. Succinate semialdehyde + NAD+ + H2O <=> Succinate + NADH + H+ (R00713, EC 1.2.1.16). Catalysed by succinate-semialdehyde dehydrogenase / glutarate-semialdehyde dehydrogenase: gabD1 (BEI_2041), gabD2 (BEI_2228), gabD3 (BEI_2473).
* Succinate semialdehyde => Succinate. Succinate semialdehyde + NADP+ + H2O <=> Succinate + NADPH + H+ (R00714, EC 1.2.1.16, 1.2.1.79). Catalysed by succinate-semialdehyde dehydrogenase / glutarate-semialdehyde dehydrogenase: gabD1, gabD2, gabD3.
* Nicotinate D-ribonucleotide <=> Nicotinate. Nicotinate D-ribonucleotide + Diphosphate + ADP + Orthophosphate <=> Nicotinate + 5-Phospho-alpha-D-ribose 1-diphosphate + ATP + H2O + H+ (R01724, EC 6.3.4.21). Catalysed by nicotinate phosphoribosyltransferase: pncB (BEI_2963).
* Nicotinate D-ribonucleotide => Nicotinate D-ribonucleoside. Nicotinate D-ribonucleotide + H2O <=> Nicotinate D-ribonucleoside + Orthophosphate (R03346, EC 3.1.3.5). Catalysed by 5'/3'-nucleotidase: surE (BEI_2895); 5'-nucleotidase / UDP-sugar diphosphatase: ushA (BEI_2607).
* Nicotinate D-ribonucleoside <=> Nicotinate. Nicotinate D-ribonucleoside + Orthophosphate <=> Nicotinate + alpha-D-Ribose 1-phosphate + H+ (R02295, EC 2.4.2.1). Catalysed by purine-nucleoside phosphorylase: deoD (BEI_2613).
* Deamino-NAD+ => Nicotinate D-ribonucleotide. Deamino-NAD+ + H2O <=> AMP + Nicotinate D-ribonucleotide (R03004, EC 3.6.1.22, 3.6.1.9). Catalysed by NAD+ diphosphatase: BEI_1771; nucleoside triphosphate diphosphatase: mazG (BEI_1298).
* Nicotinamide => Nicotinate. Nicotinamide + H2O <=> Nicotinate + Ammonia (R01268, EC 3.5.1.19). Catalysed by nicotinamidase/pyrazinamidase: pncA (BEI_2962).
* NAD+ => Nicotinamide D-ribonucleotide. NAD+ + H2O <=> AMP + Nicotinamide D-ribonucleotide (R00103, EC 3.6.1.22, 3.6.1.9). Catalysed by NAD+ diphosphatase: BEI_1771; nucleoside triphosphate diphosphatase: mazG.
* Nicotinamide D-ribonucleotide <=> NAD+. ATP + Nicotinamide D-ribonucleotide <=> Diphosphate + NAD+ (R00137, EC 2.7.7.1, 2.7.7.18). Catalysed by nicotinate-nucleotide adenylyltransferase: nadD; bifunctional NMN adenylyltransferase/nudix hydrolase: nadM.
* NAD+ => NADP+. ATP + NAD+ <=> ADP + NADP+ (R00104, EC 2.7.1.23). Catalysed by NAD+ kinase: ppnK (BEI_1049).
* NAD+ <=> NADP+. NADPH + NAD+ <=> NADP+ + NADH (R00112, EC 1.6.1.1). Catalysed by NAD(P) transhydrogenase: sthA (BEI_2160).
* NAD+ => Nicotinamide. NAD+ + Histone N6-acetyl-L-lysine + H2O <=> Nicotinamide + Histone-L-lysine + O-Acetyl-ADP-ribose + H+ (R10633, EC 2.3.1.286). Catalysed by NAD-dependent protein deacetylase/lipoamidase: npdA (BEI_0390).
* NAD+ => Nicotinamide. NAD+ + Protein N6-acetyl-L-lysine + H2O <=> Nicotinamide + Protein lysine + O-Acetyl-ADP-ribose + H+ (R10634, EC 2.3.1.286). Catalysed by NAD-dependent protein deacetylase/lipoamidase: npdA.
* NAD+ <=> NADP+. NADPH + NAD+ + H+ <=> NADP+ + NADH + H+ (R13176, EC 7.1.1.1). Catalysed by proton-translocating NAD(P)+ transhydrogenase subunit alpha: pntA (BEI_0848); proton-translocating NAD(P)+ transhydrogenase subunit beta: pntB (BEI_0849).
* Nicotinamide D-ribonucleotide => Nicotinate D-ribonucleotide. Nicotinamide D-ribonucleotide + H2O <=> Nicotinate D-ribonucleotide + Ammonia (R02322, EC 3.5.1.42). Catalysed by nicotinamide-nucleotide amidase: pncC (BEI_3154).
* Nicotinamide D-ribonucleotide => Nicotinamide-beta-riboside. Nicotinamide D-ribonucleotide + H2O <=> Nicotinamide-beta-riboside + Orthophosphate (R02323, EC 3.1.3.5). Catalysed by 5'/3'-nucleotidase: surE; 5'-nucleotidase / UDP-sugar diphosphatase: ushA.
* Nicotinamide-beta-riboside <=> Nicotinamide. Nicotinamide-beta-riboside + Orthophosphate <=> Nicotinamide + alpha-D-Ribose 1-phosphate (R02294, EC 2.4.2.1). Catalysed by purine-nucleoside phosphorylase: deoD.

## Modules complete in this genome
* NAD biosynthesis, aspartate => quinolinate => NAD (M00115)
